Organism: Basilea psittacipulmonis DSM 24701. Proteins placed by automatic annotation (unreviewed entries).

Sub-pathway: phosphatidylethanolamine from CDP-diacylglycerol
Step 2 of 2: phosphatidylserine decarboxylase (EC 4.1.1.65). Genes: psd (IX83_07395, A0A077DEI5)
  a 1,2-diacyl-sn-glycero-3-phospho-L-serine + H(+) = a 1,2-diacyl-sn-glycero-3-phosphoethanolamine + CO2 [RHEA:20828]

Pathway: phosphatidylethanolamine biosynthesis (phospholipid metabolism) in Basilea psittacipulmonis DSM 24701.
